Menaquinone biosynthesis in Lentzea guizhouensis

Class: Quinol/quinone metabolism. Proteins placed by automatic annotation (unreviewed entries).

Sub-pathway: menaquinol from 1,4-dihydroxy-2-naphthoate
Step 1 of 2: 1,4-dihydroxy-2-naphthoate polyprenyltransferase (EC 2.5.1.74). Genes: menA (BBK82_17000, A0A1B2HIE7)
  an all-trans-polyprenyl diphosphate + 1,4-dihydroxy-2-naphthoate + H(+) = a 2-demethylmenaquinol + CO2 + diphosphate [RHEA:26478]
Step 2 of 2: demethylmenaquinone methyltransferase (EC 2.1.1.163). Genes: menG (BBK82_17100, A0A1B2HIF4)
  a 2-demethylmenaquinol + S-adenosyl-L-methionine = a menaquinol + S-adenosyl-L-homocysteine + H(+) [RHEA:42640]

Not placed at a step:
Member: o-succinylbenzoate synthase (EC 4.2.1.113). Genes: menC (BBK82_11745, A0A1B2HFX4)
  (1R,6R)-6-hydroxy-2-succinyl-cyclohexa-2,4-diene-1-carboxylate = 2-succinylbenzoate + H2O [RHEA:10196]
Member: 2-succinyl-5-enolpyruvyl-6-hydroxy-3-cyclohexene-1-carboxylic-acid synthase (EC 2.2.1.9). Genes: menD (BBK82_17020, A0A1B2HIF1)
  isochorismate + 2-oxoglutarate + H(+) = 5-enolpyruvoyl-6-hydroxy-2-succinyl-cyclohex-3-ene-1-carboxylate + CO2 [RHEA:25593]
Member: 1,4-dihydroxy-2-naphthoyl-CoA synthase (EC 4.1.3.36). Genes: menB (BBK82_17015, A0A1B2HIE5)
  2-succinylbenzoyl-CoA + H(+) = 1,4-dihydroxy-2-naphthoyl-CoA + H2O [RHEA:26562]
Other members. Genes: BBK82_08350 (A0A1B2HEE4), BBK82_38420 (A0A1B2HTG5)
